Pathway: Fatty acid biosynthesis - Staphylococcus muscae
KEGG pathway smus00061
Organism: Staphylococcus muscae (Prokaryotes > Bacteria > Bacilli > Staphylococcus)
The steps and any description are KEGG's general ones. This genome's genes are matched to them by orthology.
Only part of this genome's gene assignments is listed here.
Class: Metabolism > Lipid metabolism

Fatty acid biosynthesis, elongation (module M00083, complete in this genome)
(1) Acetyl-[acyl-carrier protein] + Malonyl-[acyl-carrier protein] => Acetoacetyl-[acp]. Acetyl-[acyl-carrier protein] + Malonyl-[acyl-carrier protein] <=> Acetoacetyl-[acp] + CO2 + Acyl-carrier protein (R04355, EC 2.3.1.179). Catalysed by 3-oxoacyl-[acyl-carrier-protein] synthase II: fabF (C7J88_10165).
(2) Acetoacetyl-[acp] <=> (3R)-3-Hydroxybutanoyl-[acyl-carrier protein]. (3R)-3-Hydroxybutanoyl-[acyl-carrier protein] + NADP+ <=> Acetoacetyl-[acp] + NADPH + H+ (R04533, EC 1.1.1.100). Catalysed by 3-oxoacyl-[acyl-carrier protein] reductase: C7J88_00990, C7J88_01275.
(3) (3R)-3-Hydroxybutanoyl-[acyl-carrier protein] <=> But-2-enoyl-[acyl-carrier protein]. (3R)-3-Hydroxybutanoyl-[acyl-carrier protein] <=> But-2-enoyl-[acyl-carrier protein] + H2O (R04428, EC 4.2.1.59). Catalysed by 3-hydroxyacyl-[acyl-carrier-protein] dehydratase: fabZ (C7J88_04750).
(4) But-2-enoyl-[acyl-carrier protein] <=> Butyryl-[acp]. Butyryl-[acp] + NAD+ <=> But-2-enoyl-[acyl-carrier protein] + NADH + H+ (R04429, EC 1.3.1.9). Catalysed by enoyl-[acyl-carrier protein] reductase I: fabI (C7J88_10275); enoyl-[acyl-carrier protein] reductase II: C7J88_05280. Alternatively: Butyryl-[acp] + NADP+ <=> But-2-enoyl-[acyl-carrier protein] + NADPH + H+ (R04430, EC 1.3.1.10). Catalysed by enoyl-[acyl-carrier protein] reductase I: fabI.
(5) Butyryl-[acp] + Malonyl-[acyl-carrier protein] => 3-Oxohexanoyl-[acp]. Butyryl-[acp] + Malonyl-[acyl-carrier protein] <=> 3-Oxohexanoyl-[acp] + CO2 + Acyl-carrier protein (R04952, EC 2.3.1.179). Catalysed by 3-oxoacyl-[acyl-carrier-protein] synthase II: fabF.
(6) 3-Oxohexanoyl-[acp] <=> (3R)-3-Hydroxyhexanoyl-[acyl-carrier protein]. (3R)-3-Hydroxyhexanoyl-[acyl-carrier protein] + NADP+ <=> 3-Oxohexanoyl-[acp] + NADPH + H+ (R04953, EC 1.1.1.100). Catalysed by 3-oxoacyl-[acyl-carrier protein] reductase: C7J88_00990, C7J88_01275.
(7) (3R)-3-Hydroxyhexanoyl-[acyl-carrier protein] <=> trans-Hex-2-enoyl-[acp]. (3R)-3-Hydroxyhexanoyl-[acyl-carrier protein] <=> trans-Hex-2-enoyl-[acp] + H2O (R04954, EC 4.2.1.59). Catalysed by 3-hydroxyacyl-[acyl-carrier-protein] dehydratase: fabZ.
(8) trans-Hex-2-enoyl-[acp] <=> Hexanoyl-[acp]. Hexanoyl-[acp] + NAD+ <=> trans-Hex-2-enoyl-[acp] + NADH + H+ (R04955, EC 1.3.1.9). Catalysed by enoyl-[acyl-carrier protein] reductase I: fabI; enoyl-[acyl-carrier protein] reductase II: C7J88_05280. Alternatively: Hexanoyl-[acp] + NADP+ <=> trans-Hex-2-enoyl-[acp] + NADPH + H+ (R04956, EC 1.3.1.10). Catalysed by enoyl-[acyl-carrier protein] reductase I: fabI.
(9) Hexanoyl-[acp] + Malonyl-[acyl-carrier protein] => 3-Oxooctanoyl-[acp]. Hexanoyl-[acp] + Malonyl-[acyl-carrier protein] <=> 3-Oxooctanoyl-[acp] + CO2 + Acyl-carrier protein (R04957, EC 2.3.1.179). Catalysed by 3-oxoacyl-[acyl-carrier-protein] synthase II: fabF.
(10) 3-Oxooctanoyl-[acp] <=> (3R)-3-Hydroxyoctanoyl-[acyl-carrier protein]. (3R)-3-Hydroxyoctanoyl-[acyl-carrier protein] + NADP+ <=> 3-Oxooctanoyl-[acp] + NADPH + H+ (R04536, EC 1.1.1.100). Catalysed by 3-oxoacyl-[acyl-carrier protein] reductase: C7J88_00990, C7J88_01275.
(11) (3R)-3-Hydroxyoctanoyl-[acyl-carrier protein] <=> trans-Oct-2-enoyl-[acp]. (3R)-3-Hydroxyoctanoyl-[acyl-carrier protein] <=> trans-Oct-2-enoyl-[acp] + H2O (R04537, EC 4.2.1.59). Catalysed by 3-hydroxyacyl-[acyl-carrier-protein] dehydratase: fabZ.
(12) trans-Oct-2-enoyl-[acp] <=> Octanoyl-[acp]. Octanoyl-[acp] + NAD+ <=> trans-Oct-2-enoyl-[acp] + NADH + H+ (R04958, EC 1.3.1.9). Catalysed by enoyl-[acyl-carrier protein] reductase I: fabI; enoyl-[acyl-carrier protein] reductase II: C7J88_05280. Alternatively: Octanoyl-[acp] + NADP+ <=> trans-Oct-2-enoyl-[acp] + NADPH + H+ (R04959, EC 1.3.1.10). Catalysed by enoyl-[acyl-carrier protein] reductase I: fabI.
(13) Octanoyl-[acp] + Malonyl-[acyl-carrier protein] => 3-Oxodecanoyl-[acp]. Octanoyl-[acp] + Malonyl-[acyl-carrier protein] <=> 3-Oxodecanoyl-[acp] + CO2 + Acyl-carrier protein (R04960, EC 2.3.1.179). Catalysed by 3-oxoacyl-[acyl-carrier-protein] synthase II: fabF.
(14) 3-Oxodecanoyl-[acp] <=> (3R)-3-Hydroxydecanoyl-[acyl-carrier protein]. (3R)-3-Hydroxydecanoyl-[acyl-carrier protein] + NADP+ <=> 3-Oxodecanoyl-[acp] + NADPH (R04534, EC 1.1.1.100). Catalysed by 3-oxoacyl-[acyl-carrier protein] reductase: C7J88_00990, C7J88_01275.
(15) (3R)-3-Hydroxydecanoyl-[acyl-carrier protein] <=> trans-Dec-2-enoyl-[acp]. (3R)-3-Hydroxydecanoyl-[acyl-carrier protein] <=> trans-Dec-2-enoyl-[acp] + H2O (R04535, EC 4.2.1.59). Catalysed by 3-hydroxyacyl-[acyl-carrier-protein] dehydratase: fabZ.
(16) trans-Dec-2-enoyl-[acp] <=> Decanoyl-[acp]. Decanoyl-[acp] + NAD+ <=> trans-Dec-2-enoyl-[acp] + NADH + H+ (R04961, EC 1.3.1.9). Catalysed by enoyl-[acyl-carrier protein] reductase I: fabI; enoyl-[acyl-carrier protein] reductase II: C7J88_05280. Alternatively: Decanoyl-[acp] + NADP+ <=> trans-Dec-2-enoyl-[acp] + NADPH + H+ (R04962, EC 1.3.1.10). Catalysed by enoyl-[acyl-carrier protein] reductase I: fabI.
(17) Decanoyl-[acp] + Malonyl-[acyl-carrier protein] => 3-Oxododecanoyl-[acp]. Decanoyl-[acp] + Malonyl-[acyl-carrier protein] <=> 3-Oxododecanoyl-[acp] + CO2 + Acyl-carrier protein (R04963, EC 2.3.1.179). Catalysed by 3-oxoacyl-[acyl-carrier-protein] synthase II: fabF.
(18) 3-Oxododecanoyl-[acp] <=> (3R)-3-Hydroxydodecanoyl-[acyl-carrier protein]. (3R)-3-Hydroxydodecanoyl-[acyl-carrier protein] + NADP+ <=> 3-Oxododecanoyl-[acp] + NADPH + H+ (R04964, EC 1.1.1.100). Catalysed by 3-oxoacyl-[acyl-carrier protein] reductase: C7J88_00990, C7J88_01275.
(19) (3R)-3-Hydroxydodecanoyl-[acyl-carrier protein] <=> trans-Dodec-2-enoyl-[acp]. (3R)-3-Hydroxydodecanoyl-[acyl-carrier protein] <=> trans-Dodec-2-enoyl-[acp] + H2O (R04965, EC 4.2.1.59). Catalysed by 3-hydroxyacyl-[acyl-carrier-protein] dehydratase: fabZ.
(20) trans-Dodec-2-enoyl-[acp] <=> Dodecanoyl-[acyl-carrier protein]. Dodecanoyl-[acyl-carrier protein] + NAD+ <=> trans-Dodec-2-enoyl-[acp] + NADH + H+ (R04724, EC 1.3.1.9). Catalysed by enoyl-[acyl-carrier protein] reductase I: fabI; enoyl-[acyl-carrier protein] reductase II: C7J88_05280. Alternatively: Dodecanoyl-[acyl-carrier protein] + NADP+ <=> trans-Dodec-2-enoyl-[acp] + NADPH + H+ (R04725, EC 1.3.1.10). Catalysed by enoyl-[acyl-carrier protein] reductase I: fabI.
(21) Dodecanoyl-[acyl-carrier protein] + Malonyl-[acyl-carrier protein] => 3-Oxotetradecanoyl-[acp]. Dodecanoyl-[acyl-carrier protein] + Malonyl-[acyl-carrier protein] <=> 3-Oxotetradecanoyl-[acp] + CO2 + Acyl-carrier protein (R04726, EC 2.3.1.179). Catalysed by 3-oxoacyl-[acyl-carrier-protein] synthase II: fabF.
(22) 3-Oxotetradecanoyl-[acp] <=> (3R)-3-Hydroxytetradecanoyl-[acyl-carrier protein]. (3R)-3-Hydroxytetradecanoyl-[acyl-carrier protein] + NADP+ <=> 3-Oxotetradecanoyl-[acp] + NADPH + H+ (R04566, EC 1.1.1.100). Catalysed by 3-oxoacyl-[acyl-carrier protein] reductase: C7J88_00990, C7J88_01275.
(23) (3R)-3-Hydroxytetradecanoyl-[acyl-carrier protein] <=> trans-Tetradec-2-enoyl-[acp]. (3R)-3-Hydroxytetradecanoyl-[acyl-carrier protein] <=> trans-Tetradec-2-enoyl-[acp] + H2O (R04568, EC 4.2.1.59). Catalysed by 3-hydroxyacyl-[acyl-carrier-protein] dehydratase: fabZ.
(24) trans-Tetradec-2-enoyl-[acp] <=> Tetradecanoyl-[acp]. Tetradecanoyl-[acp] + NAD+ <=> trans-Tetradec-2-enoyl-[acp] + NADH + H+ (R04966, EC 1.3.1.9). Catalysed by enoyl-[acyl-carrier protein] reductase I: fabI; enoyl-[acyl-carrier protein] reductase II: C7J88_05280. Alternatively: Tetradecanoyl-[acp] + NADP+ <=> trans-Tetradec-2-enoyl-[acp] + NADPH + H+ (R04967, EC 1.3.1.10). Catalysed by enoyl-[acyl-carrier protein] reductase I: fabI.
(25) Tetradecanoyl-[acp] + Malonyl-[acyl-carrier protein] => 3-Oxohexadecanoyl-[acp]. Tetradecanoyl-[acp] + Malonyl-[acyl-carrier protein] <=> 3-Oxohexadecanoyl-[acp] + CO2 + Acyl-carrier protein (R04968, EC 2.3.1.179). Catalysed by 3-oxoacyl-[acyl-carrier-protein] synthase II: fabF.
(26) 3-Oxohexadecanoyl-[acp] <=> (3R)-3-Hydroxypalmitoyl-[acyl-carrier protein]. (3R)-3-Hydroxypalmitoyl-[acyl-carrier protein] + NADP+ <=> 3-Oxohexadecanoyl-[acp] + NADPH + H+ (R04543, EC 1.1.1.100). Catalysed by 3-oxoacyl-[acyl-carrier protein] reductase: C7J88_00990, C7J88_01275.
(27) (3R)-3-Hydroxypalmitoyl-[acyl-carrier protein] <=> trans-Hexadec-2-enoyl-[acp]. (3R)-3-Hydroxypalmitoyl-[acyl-carrier protein] <=> trans-Hexadec-2-enoyl-[acp] + H2O (R04544, EC 4.2.1.59). Catalysed by 3-hydroxyacyl-[acyl-carrier-protein] dehydratase: fabZ.
(28) trans-Hexadec-2-enoyl-[acp] <=> Hexadecanoyl-[acp]. Hexadecanoyl-[acp] + NAD+ <=> trans-Hexadec-2-enoyl-[acp] + NADH + H+ (R04969, EC 1.3.1.9). Catalysed by enoyl-[acyl-carrier protein] reductase I: fabI; enoyl-[acyl-carrier protein] reductase II: C7J88_05280. Alternatively: Hexadecanoyl-[acp] + NADP+ <=> trans-Hexadec-2-enoyl-[acp] + NADPH + H+ (R04970, EC 1.3.1.10). Catalysed by enoyl-[acyl-carrier protein] reductase I: fabI.

Fatty acid biosynthesis, initiation (module M00082, complete in this genome)
(1) Acetyl-CoA <=> Malonyl-CoA. ATP + Acetyl-CoA + HCO3- <=> ADP + Orthophosphate + Malonyl-CoA (R00742, EC 6.4.1.2). Catalysed by acetyl-CoA carboxylase, biotin carboxylase subunit: C7J88_01990, accC (C7J88_02375); acetyl-CoA carboxylase carboxyl transferase subunit alpha: C7J88_01510; acetyl-CoA carboxylase carboxyl transferase subunit beta: C7J88_01505; acetyl-CoA carboxylase biotin carboxyl carrier protein: C7J88_01985, accB (C7J88_02370).
(2) Malonyl-CoA => Malonyl-[acyl-carrier protein]. Malonyl-CoA + Acyl-carrier protein <=> CoA + Malonyl-[acyl-carrier protein] (R01626, EC 2.3.1.39). Catalysed by [acyl-carrier-protein] S-malonyltransferase: fabD (C7J88_00985).
(3) From the substrate of step 1: Acetyl-CoA => Acetyl-[acyl-carrier protein]. Reaction R01624.
(4) Acetyl-[acyl-carrier protein] + Malonyl-[acyl-carrier protein] => Acetoacetyl-[acp]. Reaction R04355 (fabF), as in step 1 of module M00083.
Alternative to steps 3-4: Acetyl-CoA + Malonyl-[acyl-carrier protein] => Acetoacetyl-[acp]. Acetyl-CoA + Malonyl-[acyl-carrier protein] <=> Acetoacetyl-[acp] + CoA + CO2 (R10707, EC 2.3.1.180). Catalysed by 3-oxoacyl-[acyl-carrier-protein] synthase III: C7J88_10160.

Further reactions
Hexadecanoic acid => Palmitoyl-CoA. ATP + Hexadecanoic acid + CoA <=> AMP + Palmitoyl-CoA + Diphosphate (R01280, EC 6.2.1.3). Catalysed by long-chain-fatty-acid---CoA ligase: C7J88_08355.
Acyl-[acyl-carrier protein] + Malonyl-[acyl-carrier protein] => 3-Oxoacyl-[acyl-carrier protein]. Acyl-[acyl-carrier protein] + Malonyl-[acyl-carrier protein] <=> 3-Oxoacyl-[acyl-carrier protein] + CO2 + Acyl-carrier protein (R02768, EC 2.3.1.179). Catalysed by 3-oxoacyl-[acyl-carrier-protein] synthase II: fabF.
3-Oxoacyl-[acyl-carrier protein] <=> (3R)-3-Hydroxyacyl-[acyl-carrier protein]. (3R)-3-Hydroxyacyl-[acyl-carrier protein] + NADP+ <=> 3-Oxoacyl-[acyl-carrier protein] + NADPH + H+ (R02767, EC 1.1.1.100). Catalysed by 3-oxoacyl-[acyl-carrier protein] reductase: C7J88_00990, C7J88_01275.
(3R)-3-Hydroxyacyl-[acyl-carrier protein] <=> trans-2,3-Dehydroacyl-[acyl-carrier protein]. (3R)-3-Hydroxyacyl-[acyl-carrier protein] <=> trans-2,3-Dehydroacyl-[acyl-carrier protein] + H2O (R10208, EC 4.2.1.59). Catalysed by 3-hydroxyacyl-[acyl-carrier-protein] dehydratase: fabZ.
trans-2,3-Dehydroacyl-[acyl-carrier protein] <=> Acyl-[acyl-carrier protein]. Acyl-[acyl-carrier protein] + NAD+ <=> trans-2,3-Dehydroacyl-[acyl-carrier protein] + NADH + H+ (R01403, EC 1.3.1.9). Catalysed by enoyl-[acyl-carrier protein] reductase I: fabI; enoyl-[acyl-carrier protein] reductase II: C7J88_05280.
trans-2,3-Dehydroacyl-[acyl-carrier protein] <=> Acyl-[acyl-carrier protein]. Acyl-[acyl-carrier protein] + NADP+ <=> trans-2,3-Dehydroacyl-[acyl-carrier protein] + NADPH + H+ (R01404, EC 1.3.1.10). Catalysed by enoyl-[acyl-carrier protein] reductase I: fabI.
Hexadecanoyl-[acp] + Malonyl-[acyl-carrier protein] => 3-Oxostearoyl-[acp]. Hexadecanoyl-[acp] + Malonyl-[acyl-carrier protein] <=> 3-Oxostearoyl-[acp] + Acyl-carrier protein + CO2 (R07762, EC 2.3.1.179). Catalysed by 3-oxoacyl-[acyl-carrier-protein] synthase II: fabF.
3-Oxostearoyl-[acp] <=> (3R)-3-Hydroxyoctadecanoyl-[acyl-carrier protein]. 3-Oxostearoyl-[acp] + NADPH + H+ <=> (3R)-3-Hydroxyoctadecanoyl-[acyl-carrier protein] + NADP+ (R07763, EC 1.1.1.100). Catalysed by 3-oxoacyl-[acyl-carrier protein] reductase: C7J88_00990, C7J88_01275.
(3R)-3-Hydroxyoctadecanoyl-[acyl-carrier protein] <=> (2E)-Octadecenoyl-[acp]. (3R)-3-Hydroxyoctadecanoyl-[acyl-carrier protein] <=> (2E)-Octadecenoyl-[acp] + H2O (R07764, EC 2.3.1.-, 4.2.1.-). Catalysed by 3-hydroxyacyl-[acyl-carrier-protein] dehydratase: fabZ.
(2E)-Octadecenoyl-[acp] <=> Octadecanoyl-[acyl-carrier protein]. (2E)-Octadecenoyl-[acp] + NADH + H+ <=> Octadecanoyl-[acyl-carrier protein] + NAD+ (R07765, EC 1.3.1.9). Catalysed by enoyl-[acyl-carrier protein] reductase I: fabI; enoyl-[acyl-carrier protein] reductase II: C7J88_05280.
Long-chain fatty acid => Long-chain acyl-CoA. ATP + Long-chain fatty acid + CoA <=> AMP + Diphosphate + Long-chain acyl-CoA (R00390, EC 6.2.1.3). Catalysed by long-chain-fatty-acid---CoA ligase: C7J88_08355.

Modules complete in this genome
beta-Oxidation, acyl-CoA synthesis (M00086)
Fatty acid biosynthesis, initiation (M00082)
Fatty acid biosynthesis, elongation (M00083)
